Organism: Methylocella tundrae. Proteins placed by automatic annotation (unreviewed entries).

Sub-pathway: L-homocysteine from O-succinyl-L-homoserine
Step 1 of 1. Genes: metZ (MPC4_30061, A0A8B6M7V0)
  O-succinyl-L-homoserine + hydrogen sulfide = L-homocysteine + succinate [RHEA:27826]

Sub-pathway: L-homoserine from L-aspartate
Step 1 of 3: aspartate kinase (EC 2.7.2.4). Genes: lysC (MPC4_70059, A0A4U8Z4T3)
  L-aspartate + ATP = 4-phospho-L-aspartate + ADP [RHEA:23776]
Step 2 of 3: aspartate-semialdehyde dehydrogenase (EC 1.2.1.11). Genes: asd (MPC4_100040, A0A8B6M0N1)
  L-aspartate 4-semialdehyde + phosphate + NADP(+) = 4-phospho-L-aspartate + NADPH + H(+) [RHEA:24284]

Sub-pathway: L-methionine from L-homocysteine (MetH route)
Step 1 of 1: methionine synthase (EC 2.1.1.13). Genes: metH (MPC4_100005, A0A8B6M350)
  (6S)-5-methyl-5,6,7,8-tetrahydrofolate + L-homocysteine = (6S)-5,6,7,8-tetrahydrofolate + L-methionine [RHEA:11172]

Sub-pathway: O-acetyl-L-homoserine from L-homoserine
Step 1 of 1: homoserine O-acetyltransferase (EC 2.3.1.31). Genes: metXA (MPC4_30066, A0A4U8YY66)
  L-homoserine + acetyl-CoA = O-acetyl-L-homoserine + CoA [RHEA:13701]

Not placed at a step:
Other members. Genes: hom (MPC4_50019, A0A8B6MAE0)

Pathway: L-methionine biosynthesis via de novo pathway (amino-acid biosynthesis) in Methylocella tundrae.
